Pathway: Ribosome - Spirochaeta africana
KEGG pathway sfc03010
Organism: Spirochaeta africana (Prokaryotes > Bacteria > Spirochaetota > Spirochaeta)
Genes are placed on KEGG's reference pathway by orthology. The organism may not use every step.
Class: Genetic Information Processing > Translation

[Genes]
  Spiaf_1515: ribosomal protein S1 [K02945]
  Spiaf_1986: ribosomal protein S2 [K02967]
  Spiaf_0560: ribosomal protein S3, bacterial type [K02982]
  Spiaf_1720: ribosomal protein S4, bacterial/organelle type [K02986]
  Spiaf_0571: ribosomal protein S5, bacterial/organelle type [K02988]
  Spiaf_1999: ribosomal protein S6 [K02990]
  Spiaf_0551: ribosomal protein S7, bacterial/organelle [K02992]
  Spiaf_0568: ribosomal protein S8 [K02994]
  Spiaf_0666: ribosomal protein S9 [K02996]
  Spiaf_0553: ribosomal protein S10, bacterial/organelle [K02946]
  Spiaf_0576: 30S ribosomal protein S11 [K02948]
  Spiaf_0550: ribosomal protein S12, bacterial/organelle [K02950]
  Spiaf_0575: 30S ribosomal protein S13 [K02952]
  Spiaf_0567: ribosomal protein S14 [K02954]
  Spiaf_1536: ribosomal protein S15 [K02956]
  Spiaf_1212: ribosomal protein S16 [K02959]
  Spiaf_0563: 30S ribosomal protein S17 [K02961]
  Spiaf_1997: ribosomal protein S18 [K02963]
  Spiaf_0558: ribosomal protein S19, bacterial/organelle [K02965]
  Spiaf_1944: ribosomal protein S20 [K02968]
  Spiaf_1445: ribosomal protein S21 [K02970]
  Spiaf_0545: ribosomal protein L1 [K02863]
  Spiaf_0557: ribosomal protein L2, bacterial/organellar [K02886]
  Spiaf_0554: 50S ribosomal protein L3, bacterial [K02906]
  Spiaf_0555: 50S ribosomal protein L4, bacterial/organelle [K02926]
  Spiaf_0566: ribosomal protein L5 [K02931]
  Spiaf_0569: ribosomal protein L6, bacterial type [K02933]
  Spiaf_0547: ribosomal protein L7/L12 [K02935]
  Spiaf_1995: ribosomal protein L9 [K02939]
  Spiaf_0546: ribosomal protein L10 [K02864]
  Spiaf_0544: 50S ribosomal protein L11 [K02867]
  Spiaf_0665: ribosomal protein L13, bacterial type [K02871]
  Spiaf_0564: ribosomal protein L14, bacterial/organelle [K02874]
  Spiaf_0573: ribosomal protein L15, bacterial/organelle [K02876]
  Spiaf_0561: ribosomal protein L16, bacterial/organelle [K02878]
  Spiaf_0578: ribosomal protein L17 [K02879]
  Spiaf_0570: ribosomal protein L18, bacterial type [K02881]
  Spiaf_1216: ribosomal protein L19 [K02884]
  Spiaf_0812: ribosomal protein L20 [K02887]
  Spiaf_1885: ribosomal protein L21 [K02888]
  Spiaf_0559: ribosomal protein L22, bacterial type [K02890]
  Spiaf_0556: ribosomal protein L23 [K02892]
  Spiaf_0565: ribosomal protein L24, bacterial/organelle [K02895]
  Spiaf_1876: ribosomal protein L25, Ctc-form [K02897]
  Spiaf_1883: ribosomal protein L27 [K02899]
  Spiaf_2783: ribosomal protein L28 [K02902]
  Spiaf_0562: ribosomal protein L29 [K02904]
  Spiaf_0572: ribosomal protein L30, bacterial/organelle [K02907]
  Spiaf_1936: ribosomal protein L31 [K02909]
  Spiaf_1695: ribosomal protein L32 [K02911]
  Spiaf_2784: ribosomal protein L33 [K02913]
  Spiaf_0005: ribosomal protein L34, bacterial type [K02914]
  Spiaf_0813: ribosomal protein L35 [K02916]
  Spiaf_2556: ribosomal protein L36, bacterial type [K02919]
  Spiaf_2142: 16S ribosomal RNA [K01977]
  Spiaf_2147: 16S ribosomal RNA [K01977]
  Spiaf_2596: 16S ribosomal RNA [K01977]
  Spiaf_2594: 23S ribosomal RNA [K01980]
  Spiaf_2140: 23S ribosomal RNA [K01980]
  Spiaf_2145: 23S ribosomal RNA [K01980]
  Spiaf_2593: 5S ribosomal RNA [K01985]
  Spiaf_2144: 5S ribosomal RNA [K01985]
  Spiaf_2139: 5S ribosomal RNA [K01985]
